EMBL GEMs Paenibacillus pini JCM 16418: Glycerolipid metabolism
Organism: Paenibacillus pini JCM 16418
3 reactions and 5 genes.
The model file names no subsystems; reactions are grouped by the subsystem or pathway that their identifiers have in BiGG, VMH, KEGG or MetaCyc, so a group may be only a fragment of its pathway.

1. Alcohol dehydrogenase  glycerol  NADP (ALCD19y), EC 1.1.1.72
   D-Glyceraldehyde + H+ + Nicotinamide adenine dinucleotide phosphate - reduced -> Glycerol + Nicotinamide adenine dinucleotide phosphate  (cytosol)
   Genes: WP_036647040.1 or WP_036647250.1

2. Dihydroxyacetone kinase (DHAK), EC 2.7.1.29
   ATP + Dihydroxyacetone -> ADP + Dihydroxyacetone phosphate + H+  (cytosol)
   Genes: WP_036647236.1

3. D-Glyceraldehyde dehydrogenase (GLYALDDr), EC 1.2.1.3
   D-Glyceraldehyde + H2O + Nicotinamide adenine dinucleotide -> (R)-Glycerate + 2 H+ + Nicotinamide adenine dinucleotide - reduced  (cytosol)
   Genes: WP_036647969.1 or WP_036648832.1